# Cell wall organisation > cutin and suberin > cuticular lipid formation > alkane-forming pathway > CER1-CER3 alkane-forming complex > electron supply module > NADH:cytochrome-b5 reductase (CBR)

Organism: Allium sativum
Source: MapMan bin assignment (PLAZA 5.0)

Genes assigned to this bin (1):
- Asa4G04587

Identifier: 21.9.1.7.1.3.1
Parent bin: Cell wall organisation > cutin and suberin > cuticular lipid formation > alkane-forming pathway > CER1-CER3 alkane-forming complex > electron supply module
